# Folate transport and metabolism - Leclercia pneumoniae
KEGG pathway lpnu04981
Organism: Leclercia pneumoniae (Prokaryotes > Bacteria > Enterobacteria > Leclercia)
Derived from the reference map by orthology, which does not show that the pathway is active here.
Only part of this genome's gene assignments is listed here.
Class: Organismal Systems > Digestive system

[Genes]
- folA (KQ929_17390): dihydrofolate reductase [K00287; EC 1.5.1.3]
- mmuM (KQ929_16340): homocysteine S-methyltransferase [K00547; EC 2.1.1.10]
- metH (KQ929_19410): 5-methyltetrahydrofolate--homocysteine methyltransferase [K00548; EC 2.1.1.13]
- thyA (KQ929_03750): thymidylate synthase [K00560; EC 2.1.1.45]
